Organism: Acinetobacter puyangensis. Proteins placed by automatic annotation (unreviewed entries).

Sub-pathway: GMP from XMP (L-Gln route)
Step 1 of 1: GMP synthase (glutamine-hydrolyzing) (EC 6.3.5.2). Genes: guaA (SAMN05421731_1171, A0A240EDT5)
  XMP + L-glutamine + ATP + H2O = GMP + L-glutamate + AMP + diphosphate + 2 H(+) [RHEA:11680]

Pathway: GMP biosynthesis (purine metabolism) in Acinetobacter puyangensis.
